Organism: Sulfuricystis multivorans J5B, genome GCF_003966565.1 (Betaproteobacteria); 5 of 5 orthologous groups of one pathway present.

- GcvP1, Glycine cleavage system protein P (pyridoxal-binding), N-terminal domain (COG0403; EC 1.4.4.2): EL335_RS07085 (WP_126445425.1, 934 aa)
- GcvP2, Glycine cleavage system protein P (pyridoxal-binding), C-terminal domain (COG1003; EC 1.4.4.2): EL335_RS07085 (WP_126445425.1, 934 aa)
- GcvT, Glycine cleavage system protein T (aminomethyltransferase) (COG0404; EC 2.1.2.10): EL335_RS07075 (WP_126445421.1, 365 aa)
- GcvH, Glycine cleavage system protein H (lipoate-binding) (COG0509): EL335_RS07080 (WP_126445423.1, 126 aa)
- Lpd, Dihydrolipoyl dehydrogenase (COG1249; EC 1.8.1.4): EL335_RS00325 (WP_126443706.1, 466 aa), EL335_RS05555 (WP_126444893.1, 717 aa), EL335_RS06010 (WP_126445062.1, 480 aa), EL335_RS09995 (WP_284155327.1, 480 aa)

Pathway or system: Glycine cleavage.
